MapMan bin: RNA biosynthesis > transcriptional regulation > bZIP  transcription factor superfamily > transcription factor (bZIP)
Species: Oryza sativa ssp. japonica
Database: MapMan bin assignment (PLAZA 5.0)
Identifier: 15.5.4.1
Parent bin: RNA biosynthesis > transcriptional regulation > bZIP  transcription factor superfamily

Genes assigned to this bin (61):
LOC9266154, LOC4350088, LOC4341753, LOC4339196, LOC4330838, LOC9272719, LOC4328173, LOC4347354, LOC4327590, LOC4345889, Os08g0472000, LOC4334424, LOC4341554, LOC4328963, LOC4332761, LOC4346672, LOC4351714, LOC4344086, LOC4351576, LOC4342096, LOC9271661, LOC4344334, LOC107276775, LOC4325139, LOC107278258,
LOC4346208, LOC9272516, LOC4339653, LOC107275625, LOC4325061, LOC4334255, LOC4349212, BZIP39, LOC4342570, LOC4331270, LOC9272521, LOC107275813, Os06g0626950, LOC107277499, LOC4337699, OsbZIP16, LOC4328662, LOC4327165, LOC4325565, LOC4347257, LOC4325078, LOC4340462, LOC4349849, LOC4339158, LOC4342706,
LOC4328469, LOC4331479, LOC4342078, LOC4326871, LOC4347578, LOC4338907, LOC4332201, OsbZIP57, LOC4328205, LOC4329583, LOC4349815
